Cttn
Organism: Mus musculus (translated from human by orthology)
Modification: phosphorylation
Evidence: text mining, prediction, high-throughput screens or automatic expansion of pathway diagrams; not curated as such by hand; the effect may be indirect
Protein name: Src substrate cortactin

Proteins and sites reported downstream:
1. Cttn: Tyr421 [Sparser; PMID 30568170]; Tyr466 [Sparser; PMID 33614634]
2. Ptk2: Tyr861 [REACH; PMID 30285892]; Tyr892 [REACH; PMID 30285892]; Tyr925 [REACH; PMID 30285892]; Tyr956 [REACH; PMID 30285892]